L484_026809 targets
Morus notabilis, PlantRegMap

Method: promoter scan with the factor's binding motif, no further support

Genes with the motif in their promoter (172):
L484_023366, L484_004740, L484_022625, L484_000909, L484_026091, L484_011519, L484_008565, L484_019351, L484_010307, L484_011332, L484_023383, L484_027976, L484_027432, L484_004937, L484_014113, L484_016917, L484_020019, L484_019482, L484_017606, L484_021500, L484_024979, L484_015607, L484_014627, L484_011141, L484_018608,
L484_021933, L484_011170, L484_007687, L484_016381, L484_016157, L484_007531, L484_022762, L484_003005, L484_027330, L484_013055, L484_001329, L484_020196, L484_006223, L484_012758, L484_006533, L484_019103, L484_006619, L484_019374, L484_013018, L484_011023, L484_010552, L484_019975, L484_012850, L484_027544, L484_020279,
L484_020917, L484_022667, L484_008991, L484_002928, L484_009524, L484_026908, L484_000124, L484_020013, L484_020258, L484_011471, L484_008329, L484_027916, L484_013300, L484_018356, L484_024857, L484_023021, L484_026319, L484_022402, L484_016540, L484_000486, L484_019377, L484_017362, L484_007694, L484_011312, L484_002008,
L484_014114, L484_008276, L484_001343, L484_018520, L484_019373, L484_003800, L484_000088, L484_005178, L484_002765, L484_016840, L484_018737, L484_026938, L484_004326, L484_025233, L484_004325, L484_013541, L484_017925, L484_024628, L484_018128, L484_026706, L484_018914, L484_005797, L484_012910, L484_018830, L484_020132,
L484_025232, L484_014316, L484_017651, L484_001545, L484_008249, L484_021009, L484_023026, L484_012881, L484_004092, L484_013761, L484_017295, L484_010560, L484_017605, L484_007800, L484_009263, L484_025422, L484_026171, L484_020118, L484_022193, L484_024467, L484_002305, L484_021051, L484_017756, L484_026053, L484_013697,
L484_022081, L484_006950, L484_015528, L484_023377, L484_016413, L484_006534, L484_006891, L484_002167, L484_024233, L484_010551, L484_004348, L484_006751, L484_026970, L484_013137, L484_007703, L484_026569, L484_026110, L484_010681, L484_022834, L484_006700, L484_025768, L484_020432, L484_010074, L484_004540, L484_008113,
L484_005373, L484_027111, L484_014539, L484_021008, L484_015279, L484_019168, L484_027936, L484_013760, L484_000644, L484_022202, L484_016349, L484_012359, L484_021948, L484_025222, L484_017353, L484_009528, L484_007840, L484_020526, L484_005177, L484_003599, Valine--tRNA, L484_010532
